Pyridoxal 5'-phosphate salvage in Paenirhodobacter populi

Class: Cofactor metabolism. Proteins placed by automatic annotation (unreviewed entries).

Sub-pathway: pyridoxal 5'-phosphate from pyridoxine 5'-phosphate
Step 1 of 1: pyridoxal 5'-phosphate synthase (EC 1.4.3.5). Genes: pdxH (D2T33_10975, A0A443IUK4)
  pyridoxine 5'-phosphate + O2 = pyridoxal 5'-phosphate + H2O2 [RHEA:15149]
  pyridoxamine 5'-phosphate + O2 + H2O = pyridoxal 5'-phosphate + H2O2 + NH4(+) [RHEA:15817]
